One subsystem of AGORA2 Pediococcus acidilactici ERR2221295, a genome-scale metabolic model of Pediococcus acidilactici ERR2221295, version 2.01: 4 reactions and 2 genes.
Reactions are grouped by the subsystem they have in other AGORA2 strains.

- Dimethylallyl diphosphate + Isopentenyl diphosphate → Geranyl diphosphate + Diphosphate in the cytoplasm. Dimethylallyltranstransferase (EC 2.5.1.1), encoded by unknown genes and ERR2221295.contigs.RAST.CDS.1752. Rhea 22411; KEGG R01658; MetaNetX MNXR97512.
- Geranyl diphosphate + Isopentenyl diphosphate → Farnesyl diphosphate + Diphosphate in the cytoplasm. Geranyltranstransferase (EC 2.5.1.10), encoded by ERR2221295.contigs.RAST.CDS.1752 and unknown genes. Rhea 19364; KEGG R02003; MetaNetX MNXR99634.
- Farnesyl diphosphate + Isopentenyl diphosphate → Diphosphate + trans,trans,cis-Geranylgeranyl diphosphate in the cytoplasm. Farnesyltranstransferase (Trans, Trans, Cis-Geranylgeranyl Diphosphate-Generating) (EC 2.5.1.-), encoded by ERR2221295.contigs.RAST.CDS.1687. MetaNetX MNXR99666.
- Coenzyme A + (R)-mevalonate + 2 Nicotinamide adenine dinucleotide phosphate ⇌ 2 proton + Hydroxymethylglutaryl-CoA + 2 Nicotinamide adenine dinucleotide phosphate - reduced in the cytoplasm. (R)-Mevalonate:NADP+ Oxidoreductase (Coa Acylating) (EC 1.1.1.34), no gene assigned. MetaNetX MNXR2981.

Genes: ERR2221295.contigs.RAST.CDS.1752, ERR2221295.contigs.RAST.CDS.1687

Subsystem: Cholesterol metabolism